Organism: Actinidia chinensis
Source: MapMan bin assignment (PLAZA 5.0)

Genes assigned to this bin (6):
Actinidia08849, Actinidia16201, Actinidia17756, Actinidia19374, Actinidia36774, Actinidia36775

MapMan bin: Multi-process regulation > TOR (Target Of Rapamycin) signalling > TOR kinase substrates > S6K-dependent protein translation regulator (MRF)
Identifier: 27.10.2.2
Parent bin: Multi-process regulation > TOR (Target Of Rapamycin) signalling > TOR kinase substrates
